# Glycerolipid metabolism - Tepidiforma flava
KEGG pathway tfla00561
Organism: Tepidiforma flava (Prokaryotes > Bacteria > Chloroflexota > Tepidiforma)
Derived from the reference map by orthology, which does not show that the pathway is active here.
Class: Metabolism > Lipid metabolism

## Reactions
1-Acyl-sn-glycerol 3-phosphate => Phosphatidate. Phosphatidate + CoA <=> 1-Acyl-sn-glycerol 3-phosphate + Acyl-CoA (R02241, EC 2.3.1.51). Catalysed by 1-acyl-sn-glycerol-3-phosphate acyltransferase: O0235_11090.
Glycerol => sn-Glycerol 3-phosphate. ATP + Glycerol <=> ADP + sn-Glycerol 3-phosphate (R00847, EC 2.7.1.30). Catalysed by glycerol kinase: O0235_00045.
Acyl phosphate + sn-Glycerol 3-phosphate => 1-Acyl-sn-glycerol 3-phosphate. Acyl phosphate + sn-Glycerol 3-phosphate <=> 1-Acyl-sn-glycerol 3-phosphate + Orthophosphate (R12241, EC 2.3.1.275). Catalysed by acyl phosphate:glycerol-3-phosphate acyltransferase: O0235_02005.
D-Glycerate => 2-Phospho-D-glycerate. D-Glycerate + ATP <=> 2-Phospho-D-glycerate + ADP (R08572, EC 2.7.1.165). Catalysed by glycerate 2-kinase: O0235_05020.
Acyl-[acyl-carrier protein] => Acyl phosphate. Acyl-[acyl-carrier protein] + Orthophosphate <=> Acyl phosphate + Acyl-carrier protein (R12240, EC 2.3.1.274). Catalysed by phosphate acyltransferase: plsX (O0235_09710).
